Exopolysaccharide biosynthesis - Cyanobacterium sp. HL-69
KEGG pathway cyl00543
Organism: Cyanobacterium sp. HL-69 (Prokaryotes > Bacteria > Cyanobacteriota > Cyanobacterium)
Derived from the reference map by orthology, which does not show that the pathway is active here.
Class: Metabolism > Glycan biosynthesis and metabolism

[Genes]
* wcaI (AA637_11535): colanic acid biosynthesis glycosyl transferase WcaI [K03208]
* wcaF (AA637_01490): putative colanic acid biosynthesis acetyltransferase WcaF [K03818; EC 2.3.1.-]
* wecA (AA637_01735): UDP-GlcNAc:undecaprenyl-phosphate GlcNAc-1-phosphate transferase WecA [K02851; EC 2.7.8.33, 2.7.8.35]
* cysE (AA637_04940): serine O-acetyltransferase [K00640; EC 2.3.1.30]
* cysE-2 (AA637_12295): serine O-acetyltransferase CysE [K00640; EC 2.3.1.30]
